A KEGG organism pathway
Organism: Candidatus Nitrosocosmicus franklandianus (Prokaryotes > Archaea > Nitrososphaerota > Nitrosocosmicus)
Genes are placed on KEGG's reference pathway by orthology. The organism may not use every step.

Reactions:
* 2-Chloroethanol => Chloroacetaldehyde. 2-Chloroethanol + 2 Ferricytochrome c <=> Chloroacetaldehyde + 2 Ferrocytochrome c + 2 H+ (R05285, EC 1.1.2.8). Catalysed by alcohol dehydrogenase (cytochrome c): adhA (NFRAN_0518).
* trans-3-Chloro-2-propene-1-ol => trans-3-Chloroallyl aldehyde. trans-3-Chloro-2-propene-1-ol + NAD+ <=> trans-3-Chloroallyl aldehyde + NADH + H+ (R05233, EC 1.1.1.1). Catalysed by alcohol dehydrogenase, propanol-preferring: adh (NFRAN_2970), adh (NFRAN_2183).
* cis-3-Chloro-2-propene-1-ol => cis-3-Chloroallyl aldehyde. cis-3-Chloro-2-propene-1-ol + NAD+ <=> cis-3-Chloroallyl aldehyde + NADH + H+ (R05234, EC 1.1.1.1). Catalysed by alcohol dehydrogenase, propanol-preferring: adh.

This pathway is Chloroalkane and chloroalkene degradation - Candidatus Nitrosocosmicus franklandianus.
KEGG pathway nfn00625
Class: Metabolism > Xenobiotics biodegradation and metabolism
